Organism: Anaerotruncus colihominis DSM 17241. Proteins placed by automatic annotation (unreviewed entries).

Sub-pathway: FAD from FMN
Step 1 of 1: FAD synthase (EC 2.7.7.2); riboflavin kinase (EC 2.7.1.26). Genes: ribF (ANACOL_04032, B0PH11)
  FMN + ATP + H(+) = FAD + diphosphate [RHEA:17237]
  riboflavin + ATP = FMN + ADP + H(+) [RHEA:14357]

Pathway: FAD biosynthesis (cofactor biosynthesis) in Anaerotruncus colihominis DSM 17241.
